AMP biosynthesis via salvage pathway in Rhizobium freirei PRF 81

Class: Purine metabolism. Proteins placed by automatic annotation (unreviewed entries).

Sub-pathway: AMP from ADP
Step 1 of 1: adenylate kinase (EC 2.7.4.3). Genes: adk (RHSP_15438, N6U2L7)
  AMP + ATP = 2 ADP [RHEA:12973]

Sub-pathway: AMP from adenine
Step 1 of 1: adenine phosphoribosyltransferase (EC 2.4.2.7). Genes: apt (RHSP_49306, N6UCP9)
  AMP + diphosphate = 5-phospho-alpha-D-ribose 1-diphosphate + adenine [RHEA:16609]
